Coenzymes and prosthetic groups in Jannaschia faecimaris DSM 100420
Subsystem of EMBL GEMs Jannaschia faecimaris DSM 100420, a genome-scale metabolic model of Jannaschia faecimaris DSM 100420. It holds 3 reactions and 2 genes.
The model file names no subsystems; reactions are grouped by the subsystem or pathway that their identifiers have in BiGG, VMH, KEGG or MetaCyc, so a group may be only a fragment of its pathway.

1. Uroporphyrinogen methyltransferase, EC 2.1.1.107
   2 S-Adenosyl-L-methionine + Uroporphyrinogen III => 2 S-Adenosyl-L-homocysteine + 2 H+ + Dihydrosirohydrochlorin  (cytosol)
   Genes: WP_092644131.1

2. Sirohydrochlorin dehydrogenase  NAD, EC 1.3.1.76
   NAD+ + Dihydrosirohydrochlorin => H+ + NADH + Sirohydrochlorin  (cytosol)

3. Sirohydrochlorin ferrochetalase, EC 4.99.1.4
   Fe2+ + Sirohydrochlorin => 2 H+ + Siroheme  (cytosol)
   Genes: WP_092643402.1